RNA biosynthesis > RNA polymerase II-dependent transcription > RNA polymerase-II phosphorylation/dephosphorylation > group-II phosphatase
Davidia involucrata, MapMan bin assignment (PLAZA 5.0)

Identifier: 15.3.2.3
Parent bin: RNA biosynthesis > RNA polymerase II-dependent transcription > RNA polymerase-II phosphorylation/dephosphorylation

Genes assigned to this bin (3):
- Dinv41388
- Dinv42867
- Dinv43233
